trans, trans-farnesyl diphosphate biosynthesis

Organism: Arabidopsis lyrata
Source: AlyrataCyc enzyme list, placed on PMN pathways by enzyme name (computationally predicted pathway/genome database)

Identifier: PWY-5123
Synonyms: FPP biosynthesis
Pathway class: All-Trans-Farnesyl-PP-Biosynthesis
Part of: superpathway of geranylgeranyldiphosphate biosynthesis I (via mevalonate); superpathway of geranylgeranyl diphosphate biosynthesis II (via MEP)
Linked pathways: prenyl diphosphate -> methylerythritol phosphate pathway I
Evidence in the reference record: experimental

Summary (from the reference record of this pathway):
General Information: Farnesyl pyrophosphate (FPP) is a crucial compound involved in the biosynthesis of a variety of terpenoids including sesquiterpenoids and sterols. Moreover, FPP is also used in posttranslational modifications of proteins (farnesylation) which is believed to act as a membrane attachment device. The biosynthesis of FPP is largely thought to occur in the cytosol where sesquiterpenoids and sterols are produced. This cytosolic FPP is synthesized from the condensation of DMAPP (dimethylallyl pyrophosphate) and two molecules of IPP (isopentenyl pyrophosphate) originating from the mevalonate pathway I [PMID 16179482, 11289612]. However, FPP is also found in other plant organelles (plastids and mitochondria [PMID 14630967, 16179482]) where IPP and DMAPP may also originate from the methylerythritol phosphate pathway I instead of the mevalonate pathway. The synthesis of FPP is the result of two head-to-tail condensation reactions: first GPP (geranyl pyrophosphate) is formed from the condensation of DMAPP and IPP; another IPP molecule is then added to form FPP.

Steps:
1. prenyl diphosphate <=> 3-methylbut-3-en-1-yl diphosphate (EC 5.3.3.2; IPPISOM-RXN)
   enzyme: isopentenyl-diphosphate Delta-isomerase, encoded by AL6G27370, AL3G12190, AL2G32650, AL2G40390, AL4G15920
2. prenyl diphosphate + 3-methylbut-3-en-1-yl diphosphate => geranyl diphosphate + diphosphate (EC 2.5.1.1; GPPSYN-RXN)
   enzyme: geranyl diphosphate synthase, encoded by AL7G46450, AL7G10320, AL7G37540, AL3G51970, AL3G52010, AL3G52000, AL5G18210, AL3G33860, AL3G26880, AL4G30620, AL1G56880, AL4G13820, AL8G11080, AL7G14190
3. geranyl diphosphate + 3-methylbut-3-en-1-yl diphosphate => (2E,6E)-farnesyl diphosphate + diphosphate (EC 2.5.1.10; FPPSYN-RXN)
   enzyme: farnesyl diphosphate synthase, encoded by AL7G46450, AL7G10320, AL7G37540, AL3G51970, AL3G52010, AL3G52000, AL5G18210, AL3G33860, AL3G26880, AL1G56880, AL4G13820, AL8G11080, AL7G14190
   follows step 1

Genes (19): AL6G27370, AL3G12190, AL2G32650, AL2G40390, AL4G15920, AL7G46450, AL7G10320, AL7G37540, AL3G51970, AL3G52010, AL3G52000, AL5G18210, AL3G33860, AL3G26880, AL4G30620, AL1G56880, AL4G13820, AL8G11080, AL7G14190
